ecModel_batch_improved (Yeast-Species-GEMs, ec_Kluyveromyces_lactis_GEM): Glycerolipid metabolism (part 5 of 5)
Organism: Kluyveromyces lactis
572 reactions and 25 genes.

443. TAG lipase (1-16:0, 2-18:1, 3-16:0), lipid particle (No3) (r_3280No3)
   0.00015579 prot_Q6CX94 [cytoplasm] + pmet_r_3280 [lipid particle] -> H+ [lipid particle] + palmitate [lipid particle] + diglyceride (1-16:0, 2-18:1) [lipid particle]
   Genes: Q6CX94_KLULA

444. diacylglycerol acyltransferase (1-16:1, 2-16:1, 3-16:0), lipid particle (r_2402), EC 2.3.1.20, 2.3.1.22
   palmitoyl-CoA + diglyceride (1-16:1, 2-16:1) -> coenzyme A + triglyceride (1-16:1, 2-16:1, 3-16:0)  (lipid particle)
   Genes: Q6CKF1_KLULA

445. TAG lipase (1-16:1, 2-16:1, 3-16:0), lipid particle (arm) (arm_r_3268)
   triglyceride (1-16:1, 2-16:1, 3-16:0) + H2O -> pmet_r_3268  (lipid particle)
   Genes: Q6CM48_KLULA or Q6CXK3_KLULA or Q6CX94_KLULA

446. TAG lipase (1-16:1, 2-16:1, 3-16:0), lipid particle (No1) (r_3268No1)
   0.00015579 prot_Q6CM48 [cytoplasm] + pmet_r_3268 [lipid particle] -> H+ [lipid particle] + palmitate [lipid particle] + diglyceride (1-16:1, 2-16:1) [lipid particle]
   Genes: Q6CM48_KLULA

447. diacylglycerol acyltransferase (1-16:1, 2-16:1, 3-16:1), lipid particle (r_2410), EC 2.3.1.20, 2.3.1.22
   palmitoleoyl-CoA(4-) + diglyceride (1-16:1, 2-16:1) -> coenzyme A + triglyceride (1-16:1, 2-16:1, 3-16:1)  (lipid particle)
   Genes: Q6CKF1_KLULA

448. TAG lipase (1-16:1, 2-16:1, 3-16:1), lipid particle (arm) (arm_r_3269)
   triglyceride (1-16:1, 2-16:1, 3-16:1) + H2O -> pmet_r_3269  (lipid particle)
   Genes: Q6CM48_KLULA or Q6CXK3_KLULA or Q6CX94_KLULA

449. TAG lipase (1-16:1, 2-16:1, 3-16:1), lipid particle (No1) (r_3269No1)
   0.00015579 prot_Q6CM48 [cytoplasm] + pmet_r_3269 [lipid particle] -> H+ [lipid particle] + palmitoleate [lipid particle] + diglyceride (1-16:1, 2-16:1) [lipid particle]
   Genes: Q6CM48_KLULA

450. diacylglycerol acyltransferase (1-16:1, 2-16:1, 3-18:0), lipid particle (r_2418), EC 2.3.1.20, 2.3.1.22
   stearoyl-CoA + diglyceride (1-16:1, 2-16:1) -> coenzyme A + triglyceride (1-16:1, 2-16:1, 3-18:0)  (lipid particle)
   Genes: Q6CKF1_KLULA

451. TAG lipase (1-16:1, 2-16:1, 3-18:0), lipid particle (arm) (arm_r_3270)
   triglyceride (1-16:1, 2-16:1, 3-18:0) + H2O -> pmet_r_3270  (lipid particle)
   Genes: Q6CM48_KLULA or Q6CXK3_KLULA or Q6CX94_KLULA

452. TAG lipase (1-16:1, 2-16:1, 3-18:0), lipid particle (No1) (r_3270No1)
   0.00015579 prot_Q6CM48 [cytoplasm] + pmet_r_3270 [lipid particle] -> H+ [lipid particle] + stearate [lipid particle] + diglyceride (1-16:1, 2-16:1) [lipid particle]
   Genes: Q6CM48_KLULA

453. diacylglycerol acyltransferase (1-16:1, 2-16:1, 3-18:1), lipid particle (r_2426), EC 2.3.1.20, 2.3.1.22
   oleoyl-CoA + diglyceride (1-16:1, 2-16:1) -> coenzyme A + triglyceride (1-16:1, 2-16:1, 3-18:1)  (lipid particle)
   Genes: Q6CKF1_KLULA

454. TAG lipase (1-16:1, 2-16:1, 3-18:1), lipid particle (arm) (arm_r_3271)
   triglyceride (1-16:1, 2-16:1, 3-18:1) + H2O -> pmet_r_3271  (lipid particle)
   Genes: Q6CM48_KLULA or Q6CXK3_KLULA or Q6CX94_KLULA

455. TAG lipase (1-16:1, 2-16:1, 3-18:1), lipid particle (No1) (r_3271No1)
   0.00015579 prot_Q6CM48 [cytoplasm] + pmet_r_3271 [lipid particle] -> H+ [lipid particle] + oleate [lipid particle] + diglyceride (1-16:1, 2-16:1) [lipid particle]
   Genes: Q6CM48_KLULA

456. DAG lipase (1-16:1, 2-16:1), lipid particle (r_3297), EC 3.1.1.3
   diglyceride (1-16:1, 2-16:1) + H2O -> H+ + palmitoleate + 1-monoglyceride (16:1)  (lipid particle)
   Genes: Q6CU01_KLULA or Q6CX94_KLULA

457. MAG lipase (1-16:1), lipid particle (r_3309), EC 3.1.1.23
   H2O + 1-monoglyceride (16:1) -> H+ + palmitoleate + glycerol  (lipid particle)
   Genes: Q6CW70_KLULA

458. TAG lipase (1-16:1, 2-16:1, 3-18:1), lipid particle (No2) (r_3271No2)
   0.00015579 prot_Q6CXK3 [cytoplasm] + pmet_r_3271 [lipid particle] -> H+ [lipid particle] + oleate [lipid particle] + diglyceride (1-16:1, 2-16:1) [lipid particle]
   Genes: Q6CXK3_KLULA

459. TAG lipase (1-16:1, 2-16:1, 3-18:1), lipid particle (No3) (r_3271No3)
   0.00015579 prot_Q6CX94 [cytoplasm] + pmet_r_3271 [lipid particle] -> H+ [lipid particle] + oleate [lipid particle] + diglyceride (1-16:1, 2-16:1) [lipid particle]
   Genes: Q6CX94_KLULA

460. TAG lipase (1-16:1, 2-16:1, 3-18:0), lipid particle (No2) (r_3270No2)
   0.00015579 prot_Q6CXK3 [cytoplasm] + pmet_r_3270 [lipid particle] -> H+ [lipid particle] + stearate [lipid particle] + diglyceride (1-16:1, 2-16:1) [lipid particle]
   Genes: Q6CXK3_KLULA

461. TAG lipase (1-16:1, 2-16:1, 3-18:0), lipid particle (No3) (r_3270No3)
   0.00015579 prot_Q6CX94 [cytoplasm] + pmet_r_3270 [lipid particle] -> H+ [lipid particle] + stearate [lipid particle] + diglyceride (1-16:1, 2-16:1) [lipid particle]
   Genes: Q6CX94_KLULA

462. TAG lipase (1-16:1, 2-16:1, 3-16:1), lipid particle (No2) (r_3269No2)
   0.00015579 prot_Q6CXK3 [cytoplasm] + pmet_r_3269 [lipid particle] -> H+ [lipid particle] + palmitoleate [lipid particle] + diglyceride (1-16:1, 2-16:1) [lipid particle]
   Genes: Q6CXK3_KLULA

463. TAG lipase (1-16:1, 2-16:1, 3-16:1), lipid particle (No3) (r_3269No3)
   0.00015579 prot_Q6CX94 [cytoplasm] + pmet_r_3269 [lipid particle] -> H+ [lipid particle] + palmitoleate [lipid particle] + diglyceride (1-16:1, 2-16:1) [lipid particle]
   Genes: Q6CX94_KLULA

464. TAG lipase (1-16:1, 2-16:1, 3-16:0), lipid particle (No2) (r_3268No2)
   0.00015579 prot_Q6CXK3 [cytoplasm] + pmet_r_3268 [lipid particle] -> H+ [lipid particle] + palmitate [lipid particle] + diglyceride (1-16:1, 2-16:1) [lipid particle]
   Genes: Q6CXK3_KLULA

465. TAG lipase (1-16:1, 2-16:1, 3-16:0), lipid particle (No3) (r_3268No3)
   0.00015579 prot_Q6CX94 [cytoplasm] + pmet_r_3268 [lipid particle] -> H+ [lipid particle] + palmitate [lipid particle] + diglyceride (1-16:1, 2-16:1) [lipid particle]
   Genes: Q6CX94_KLULA

466. diacylglycerol acyltransferase (1-16:1, 2-18:1, 3-16:0), lipid particle (r_2403), EC 2.3.1.20, 2.3.1.22
   palmitoyl-CoA + diglyceride (1-16:1, 2-18:1) -> coenzyme A + triglyceride (1-16:1, 2-18:1, 3-16:0)  (lipid particle)
   Genes: Q6CKF1_KLULA

467. TAG lipase (1-16:1, 2-18:1, 3-16:0), lipid particle (arm) (arm_r_3284)
   triglyceride (1-16:1, 2-18:1, 3-16:0) + H2O -> pmet_r_3284  (lipid particle)
   Genes: Q6CM48_KLULA or Q6CXK3_KLULA or Q6CX94_KLULA

468. TAG lipase (1-16:1, 2-18:1, 3-16:0), lipid particle (No1) (r_3284No1)
   0.00015579 prot_Q6CM48 [cytoplasm] + pmet_r_3284 [lipid particle] -> H+ [lipid particle] + palmitate [lipid particle] + diglyceride (1-16:1, 2-18:1) [lipid particle]
   Genes: Q6CM48_KLULA

469. diacylglycerol acyltransferase (1-16:1, 2-18:1, 3-16:1), lipid particle (r_2411), EC 2.3.1.20, 2.3.1.22
   palmitoleoyl-CoA(4-) + diglyceride (1-16:1, 2-18:1) -> coenzyme A + triglyceride (1-16:1, 2-18:1, 3-16:1)  (lipid particle)
   Genes: Q6CKF1_KLULA

470. TAG lipase (1-16:1, 2-18:1, 3-16:1), lipid particle (arm) (arm_r_3285)
   triglyceride (1-16:1, 2-18:1, 3-16:1) + H2O -> pmet_r_3285  (lipid particle)
   Genes: Q6CM48_KLULA or Q6CXK3_KLULA or Q6CX94_KLULA

471. TAG lipase (1-16:1, 2-18:1, 3-16:1), lipid particle (No1) (r_3285No1)
   0.00015579 prot_Q6CM48 [cytoplasm] + pmet_r_3285 [lipid particle] -> H+ [lipid particle] + palmitoleate [lipid particle] + diglyceride (1-16:1, 2-18:1) [lipid particle]
   Genes: Q6CM48_KLULA

472. diacylglycerol acyltransferase (1-16:1, 2-18:1, 3-18:0), lipid particle (r_2419), EC 2.3.1.20, 2.3.1.22
   stearoyl-CoA + diglyceride (1-16:1, 2-18:1) -> coenzyme A + triglyceride (1-16:1, 2-18:1, 3-18:0)  (lipid particle)
   Genes: Q6CKF1_KLULA

473. TAG lipase (1-16:1, 2-18:1, 3-18:0), lipid particle (arm) (arm_r_3286)
   triglyceride (1-16:1, 2-18:1, 3-18:0) + H2O -> pmet_r_3286  (lipid particle)
   Genes: Q6CM48_KLULA or Q6CXK3_KLULA or Q6CX94_KLULA

474. TAG lipase (1-16:1, 2-18:1, 3-18:0), lipid particle (No1) (r_3286No1)
   0.00015579 prot_Q6CM48 [cytoplasm] + pmet_r_3286 [lipid particle] -> H+ [lipid particle] + stearate [lipid particle] + diglyceride (1-16:1, 2-18:1) [lipid particle]
   Genes: Q6CM48_KLULA

475. diacylglycerol acyltransferase (1-16:1, 2-18:1, 3-18:1), lipid particle (r_2427), EC 2.3.1.20, 2.3.1.22
   oleoyl-CoA + diglyceride (1-16:1, 2-18:1) -> coenzyme A + triglyceride (1-16:1, 2-18:1, 3-18:1)  (lipid particle)
   Genes: Q6CKF1_KLULA

476. TAG lipase (1-16:1, 2-18:1, 3-18:1), lipid particle (arm) (arm_r_3287)
   triglyceride (1-16:1, 2-18:1, 3-18:1) + H2O -> pmet_r_3287  (lipid particle)
   Genes: Q6CM48_KLULA or Q6CXK3_KLULA or Q6CX94_KLULA

477. TAG lipase (1-16:1, 2-18:1, 3-18:1), lipid particle (No1) (r_3287No1)
   0.00015579 prot_Q6CM48 [cytoplasm] + pmet_r_3287 [lipid particle] -> H+ [lipid particle] + oleate [lipid particle] + diglyceride (1-16:1, 2-18:1) [lipid particle]
   Genes: Q6CM48_KLULA

478. DAG lipase (1-16:1, 2-18:1), lipid particle (r_3301), EC 3.1.1.3
   diglyceride (1-16:1, 2-18:1) + H2O -> H+ + oleate + 1-monoglyceride (16:1)  (lipid particle)
   Genes: Q6CX94_KLULA

479. TAG lipase (1-16:1, 2-18:1, 3-18:1), lipid particle (No2) (r_3287No2)
   0.00015579 prot_Q6CXK3 [cytoplasm] + pmet_r_3287 [lipid particle] -> H+ [lipid particle] + oleate [lipid particle] + diglyceride (1-16:1, 2-18:1) [lipid particle]
   Genes: Q6CXK3_KLULA

480. TAG lipase (1-16:1, 2-18:1, 3-18:1), lipid particle (No3) (r_3287No3)
   0.00015579 prot_Q6CX94 [cytoplasm] + pmet_r_3287 [lipid particle] -> H+ [lipid particle] + oleate [lipid particle] + diglyceride (1-16:1, 2-18:1) [lipid particle]
   Genes: Q6CX94_KLULA

481. TAG lipase (1-16:1, 2-18:1, 3-18:0), lipid particle (No2) (r_3286No2)
   0.00015579 prot_Q6CXK3 [cytoplasm] + pmet_r_3286 [lipid particle] -> H+ [lipid particle] + stearate [lipid particle] + diglyceride (1-16:1, 2-18:1) [lipid particle]
   Genes: Q6CXK3_KLULA

482. TAG lipase (1-16:1, 2-18:1, 3-18:0), lipid particle (No3) (r_3286No3)
   0.00015579 prot_Q6CX94 [cytoplasm] + pmet_r_3286 [lipid particle] -> H+ [lipid particle] + stearate [lipid particle] + diglyceride (1-16:1, 2-18:1) [lipid particle]
   Genes: Q6CX94_KLULA

483. TAG lipase (1-16:1, 2-18:1, 3-16:1), lipid particle (No2) (r_3285No2)
   0.00015579 prot_Q6CXK3 [cytoplasm] + pmet_r_3285 [lipid particle] -> H+ [lipid particle] + palmitoleate [lipid particle] + diglyceride (1-16:1, 2-18:1) [lipid particle]
   Genes: Q6CXK3_KLULA

484. TAG lipase (1-16:1, 2-18:1, 3-16:1), lipid particle (No3) (r_3285No3)
   0.00015579 prot_Q6CX94 [cytoplasm] + pmet_r_3285 [lipid particle] -> H+ [lipid particle] + palmitoleate [lipid particle] + diglyceride (1-16:1, 2-18:1) [lipid particle]
   Genes: Q6CX94_KLULA

485. TAG lipase (1-16:1, 2-18:1, 3-16:0), lipid particle (No2) (r_3284No2)
   0.00015579 prot_Q6CXK3 [cytoplasm] + pmet_r_3284 [lipid particle] -> H+ [lipid particle] + palmitate [lipid particle] + diglyceride (1-16:1, 2-18:1) [lipid particle]
   Genes: Q6CXK3_KLULA

486. TAG lipase (1-16:1, 2-18:1, 3-16:0), lipid particle (No3) (r_3284No3)
   0.00015579 prot_Q6CX94 [cytoplasm] + pmet_r_3284 [lipid particle] -> H+ [lipid particle] + palmitate [lipid particle] + diglyceride (1-16:1, 2-18:1) [lipid particle]
   Genes: Q6CX94_KLULA

487. diacylglycerol acyltransferase (1-18:0, 2-16:1, 3-16:0), lipid particle (r_2404), EC 2.3.1.20, 2.3.1.22
   palmitoyl-CoA + diglyceride (1-18:0, 2-16:1) -> coenzyme A + triglyceride (1-18:0, 2-16:1, 3-16:0)  (lipid particle)
   Genes: Q6CKF1_KLULA

488. TAG lipase (1-18:0, 2-16:1, 3-16:0), lipid particle (arm) (arm_r_3272)
   triglyceride (1-18:0, 2-16:1, 3-16:0) + H2O -> pmet_r_3272  (lipid particle)
   Genes: Q6CM48_KLULA or Q6CXK3_KLULA or Q6CX94_KLULA

489. TAG lipase (1-18:0, 2-16:1, 3-16:0), lipid particle (No1) (r_3272No1)
   0.00015579 prot_Q6CM48 [cytoplasm] + pmet_r_3272 [lipid particle] -> H+ [lipid particle] + palmitate [lipid particle] + diglyceride (1-18:0, 2-16:1) [lipid particle]
   Genes: Q6CM48_KLULA

490. diacylglycerol acyltransferase (1-18:0, 2-16:1, 3-16:1), lipid particle (r_2412), EC 2.3.1.20, 2.3.1.22
   palmitoleoyl-CoA(4-) + diglyceride (1-18:0, 2-16:1) -> coenzyme A + triglyceride (1-18:0, 2-16:1, 3-16:1)  (lipid particle)
   Genes: Q6CKF1_KLULA

491. TAG lipase (1-18:0, 2-16:1, 3-16:1), lipid particle (arm) (arm_r_3273)
   triglyceride (1-18:0, 2-16:1, 3-16:1) + H2O -> pmet_r_3273  (lipid particle)
   Genes: Q6CM48_KLULA or Q6CXK3_KLULA or Q6CX94_KLULA

492. TAG lipase (1-18:0, 2-16:1, 3-16:1), lipid particle (No1) (r_3273No1)
   0.00015579 prot_Q6CM48 [cytoplasm] + pmet_r_3273 [lipid particle] -> H+ [lipid particle] + palmitoleate [lipid particle] + diglyceride (1-18:0, 2-16:1) [lipid particle]
   Genes: Q6CM48_KLULA

493. diacylglycerol acyltransferase (1-18:0, 2-16:1, 3-18:0), lipid particle (r_2420), EC 2.3.1.20, 2.3.1.22
   stearoyl-CoA + diglyceride (1-18:0, 2-16:1) -> coenzyme A + triglyceride (1-18:0, 2-16:1, 3-18:0)  (lipid particle)
   Genes: Q6CKF1_KLULA

494. TAG lipase (1-18:0, 2-16:1, 3-18:0), lipid particle (arm) (arm_r_3274)
   triglyceride (1-18:0, 2-16:1, 3-18:0) + H2O -> pmet_r_3274  (lipid particle)
   Genes: Q6CM48_KLULA or Q6CXK3_KLULA or Q6CX94_KLULA

495. TAG lipase (1-18:0, 2-16:1, 3-18:0), lipid particle (No1) (r_3274No1)
   0.00015579 prot_Q6CM48 [cytoplasm] + pmet_r_3274 [lipid particle] -> H+ [lipid particle] + stearate [lipid particle] + diglyceride (1-18:0, 2-16:1) [lipid particle]
   Genes: Q6CM48_KLULA

496. diacylglycerol acyltransferase (1-18:0, 2-16:1, 3-18:1), lipid particle (r_2428), EC 2.3.1.20, 2.3.1.22
   oleoyl-CoA + diglyceride (1-18:0, 2-16:1) -> coenzyme A + triglyceride (1-18:0, 2-16:1, 3-18:1)  (lipid particle)
   Genes: Q6CKF1_KLULA

497. TAG lipase (1-18:0, 2-16:1, 3-18:1), lipid particle (arm) (arm_r_3275)
   triglyceride (1-18:0, 2-16:1, 3-18:1) + H2O -> pmet_r_3275  (lipid particle)
   Genes: Q6CM48_KLULA or Q6CXK3_KLULA or Q6CX94_KLULA

498. TAG lipase (1-18:0, 2-16:1, 3-18:1), lipid particle (No1) (r_3275No1)
   0.00015579 prot_Q6CM48 [cytoplasm] + pmet_r_3275 [lipid particle] -> H+ [lipid particle] + oleate [lipid particle] + diglyceride (1-18:0, 2-16:1) [lipid particle]
   Genes: Q6CM48_KLULA

499. DAG lipase (1-18:0, 2-16:1), lipid particle (r_3298), EC 3.1.1.3
   diglyceride (1-18:0, 2-16:1) + H2O -> H+ + palmitoleate + 1-monoglyceride (18:0)  (lipid particle)
   Genes: Q6CX94_KLULA

500. MAG lipase (1-18:0), lipid particle (r_3310), EC 3.1.1.23
   H2O + 1-monoglyceride (18:0) -> H+ + stearate + glycerol  (lipid particle)
   Genes: Q6CW70_KLULA

501. TAG lipase (1-18:0, 2-16:1, 3-18:1), lipid particle (No2) (r_3275No2)
   0.00015579 prot_Q6CXK3 [cytoplasm] + pmet_r_3275 [lipid particle] -> H+ [lipid particle] + oleate [lipid particle] + diglyceride (1-18:0, 2-16:1) [lipid particle]
   Genes: Q6CXK3_KLULA

502. TAG lipase (1-18:0, 2-16:1, 3-18:1), lipid particle (No3) (r_3275No3)
   0.00015579 prot_Q6CX94 [cytoplasm] + pmet_r_3275 [lipid particle] -> H+ [lipid particle] + oleate [lipid particle] + diglyceride (1-18:0, 2-16:1) [lipid particle]
   Genes: Q6CX94_KLULA

503. TAG lipase (1-18:0, 2-16:1, 3-18:0), lipid particle (No2) (r_3274No2)
   0.00015579 prot_Q6CXK3 [cytoplasm] + pmet_r_3274 [lipid particle] -> H+ [lipid particle] + stearate [lipid particle] + diglyceride (1-18:0, 2-16:1) [lipid particle]
   Genes: Q6CXK3_KLULA

504. TAG lipase (1-18:0, 2-16:1, 3-18:0), lipid particle (No3) (r_3274No3)
   0.00015579 prot_Q6CX94 [cytoplasm] + pmet_r_3274 [lipid particle] -> H+ [lipid particle] + stearate [lipid particle] + diglyceride (1-18:0, 2-16:1) [lipid particle]
   Genes: Q6CX94_KLULA

505. TAG lipase (1-18:0, 2-16:1, 3-16:1), lipid particle (No2) (r_3273No2)
   0.00015579 prot_Q6CXK3 [cytoplasm] + pmet_r_3273 [lipid particle] -> H+ [lipid particle] + palmitoleate [lipid particle] + diglyceride (1-18:0, 2-16:1) [lipid particle]
   Genes: Q6CXK3_KLULA

506. TAG lipase (1-18:0, 2-16:1, 3-16:1), lipid particle (No3) (r_3273No3)
   0.00015579 prot_Q6CX94 [cytoplasm] + pmet_r_3273 [lipid particle] -> H+ [lipid particle] + palmitoleate [lipid particle] + diglyceride (1-18:0, 2-16:1) [lipid particle]
   Genes: Q6CX94_KLULA

507. TAG lipase (1-18:0, 2-16:1, 3-16:0), lipid particle (No2) (r_3272No2)
   0.00015579 prot_Q6CXK3 [cytoplasm] + pmet_r_3272 [lipid particle] -> H+ [lipid particle] + palmitate [lipid particle] + diglyceride (1-18:0, 2-16:1) [lipid particle]
   Genes: Q6CXK3_KLULA

508. TAG lipase (1-18:0, 2-16:1, 3-16:0), lipid particle (No3) (r_3272No3)
   0.00015579 prot_Q6CX94 [cytoplasm] + pmet_r_3272 [lipid particle] -> H+ [lipid particle] + palmitate [lipid particle] + diglyceride (1-18:0, 2-16:1) [lipid particle]
   Genes: Q6CX94_KLULA

509. diacylglycerol acyltransferase (1-18:0, 2-18:1, 3-16:0), lipid particle (r_2405), EC 2.3.1.20, 2.3.1.22
   palmitoyl-CoA + diglyceride (1-18:0, 2-18:1) -> coenzyme A + triglyceride (1-18:0, 2-18:1, 3-16:0)  (lipid particle)
   Genes: Q6CKF1_KLULA

510. TAG lipase (1-18:0, 2-18:1, 3-16:0), lipid particle (arm) (arm_r_3288)
   triglyceride (1-18:0, 2-18:1, 3-16:0) + H2O -> pmet_r_3288  (lipid particle)
   Genes: Q6CM48_KLULA or Q6CXK3_KLULA or Q6CX94_KLULA

511. TAG lipase (1-18:0, 2-18:1, 3-16:0), lipid particle (No1) (r_3288No1)
   0.00015579 prot_Q6CM48 [cytoplasm] + pmet_r_3288 [lipid particle] -> H+ [lipid particle] + palmitate [lipid particle] + diglyceride (1-18:0, 2-18:1) [lipid particle]
   Genes: Q6CM48_KLULA

512. diacylglycerol acyltransferase (1-18:0, 2-18:1, 3-16:1), lipid particle (r_2413), EC 2.3.1.20, 2.3.1.22
   palmitoleoyl-CoA(4-) + diglyceride (1-18:0, 2-18:1) -> coenzyme A + triglyceride (1-18:0, 2-18:1, 3-16:1)  (lipid particle)
   Genes: Q6CKF1_KLULA

513. TAG lipase (1-18:0, 2-18:1, 3-16:1), lipid particle (arm) (arm_r_3289)
   triglyceride (1-18:0, 2-18:1, 3-16:1) + H2O -> pmet_r_3289  (lipid particle)
   Genes: Q6CM48_KLULA or Q6CXK3_KLULA or Q6CX94_KLULA

514. TAG lipase (1-18:0, 2-18:1, 3-16:1), lipid particle (No1) (r_3289No1)
   0.00015579 prot_Q6CM48 [cytoplasm] + pmet_r_3289 [lipid particle] -> H+ [lipid particle] + palmitoleate [lipid particle] + diglyceride (1-18:0, 2-18:1) [lipid particle]
   Genes: Q6CM48_KLULA

515. diacylglycerol acyltransferase (1-18:0, 2-18:1, 3-18:0), lipid particle (r_2421), EC 2.3.1.20, 2.3.1.22
   stearoyl-CoA + diglyceride (1-18:0, 2-18:1) -> coenzyme A + triglyceride (1-18:0, 2-18:1, 3-18:0)  (lipid particle)
   Genes: Q6CKF1_KLULA

516. TAG lipase (1-18:0, 2-18:1, 3-18:0), lipid particle (arm) (arm_r_3290)
   triglyceride (1-18:0, 2-18:1, 3-18:0) + H2O -> pmet_r_3290  (lipid particle)
   Genes: Q6CM48_KLULA or Q6CXK3_KLULA or Q6CX94_KLULA

517. TAG lipase (1-18:0, 2-18:1, 3-18:0), lipid particle (No1) (r_3290No1)
   0.00015579 prot_Q6CM48 [cytoplasm] + pmet_r_3290 [lipid particle] -> H+ [lipid particle] + stearate [lipid particle] + diglyceride (1-18:0, 2-18:1) [lipid particle]
   Genes: Q6CM48_KLULA

518. diacylglycerol acyltransferase (1-18:0, 2-18:1, 3-18:1), lipid particle (r_2429), EC 2.3.1.20, 2.3.1.22
   oleoyl-CoA + diglyceride (1-18:0, 2-18:1) -> coenzyme A + triglyceride (1-18:0, 2-18:1, 3-18:1)  (lipid particle)
   Genes: Q6CKF1_KLULA

519. TAG lipase (1-18:0, 2-18:1, 3-18:1), lipid particle (arm) (arm_r_3291)
   triglyceride (1-18:0, 2-18:1, 3-18:1) + H2O -> pmet_r_3291  (lipid particle)
   Genes: Q6CM48_KLULA or Q6CXK3_KLULA or Q6CX94_KLULA

520. TAG lipase (1-18:0, 2-18:1, 3-18:1), lipid particle (No1) (r_3291No1)
   0.00015579 prot_Q6CM48 [cytoplasm] + pmet_r_3291 [lipid particle] -> H+ [lipid particle] + oleate [lipid particle] + diglyceride (1-18:0, 2-18:1) [lipid particle]
   Genes: Q6CM48_KLULA

521. DAG lipase (1-18:0, 2-18:1), lipid particle (r_3302), EC 3.1.1.3
   diglyceride (1-18:0, 2-18:1) + H2O -> H+ + oleate + 1-monoglyceride (18:0)  (lipid particle)
   Genes: Q6CX94_KLULA

522. TAG lipase (1-18:0, 2-18:1, 3-18:1), lipid particle (No2) (r_3291No2)
   0.00015579 prot_Q6CXK3 [cytoplasm] + pmet_r_3291 [lipid particle] -> H+ [lipid particle] + oleate [lipid particle] + diglyceride (1-18:0, 2-18:1) [lipid particle]
   Genes: Q6CXK3_KLULA

523. TAG lipase (1-18:0, 2-18:1, 3-18:1), lipid particle (No3) (r_3291No3)
   0.00015579 prot_Q6CX94 [cytoplasm] + pmet_r_3291 [lipid particle] -> H+ [lipid particle] + oleate [lipid particle] + diglyceride (1-18:0, 2-18:1) [lipid particle]
   Genes: Q6CX94_KLULA

524. TAG lipase (1-18:0, 2-18:1, 3-18:0), lipid particle (No2) (r_3290No2)
   0.00015579 prot_Q6CXK3 [cytoplasm] + pmet_r_3290 [lipid particle] -> H+ [lipid particle] + stearate [lipid particle] + diglyceride (1-18:0, 2-18:1) [lipid particle]
   Genes: Q6CXK3_KLULA

525. TAG lipase (1-18:0, 2-18:1, 3-18:0), lipid particle (No3) (r_3290No3)
   0.00015579 prot_Q6CX94 [cytoplasm] + pmet_r_3290 [lipid particle] -> H+ [lipid particle] + stearate [lipid particle] + diglyceride (1-18:0, 2-18:1) [lipid particle]
   Genes: Q6CX94_KLULA

526. TAG lipase (1-18:0, 2-18:1, 3-16:1), lipid particle (No2) (r_3289No2)
   0.00015579 prot_Q6CXK3 [cytoplasm] + pmet_r_3289 [lipid particle] -> H+ [lipid particle] + palmitoleate [lipid particle] + diglyceride (1-18:0, 2-18:1) [lipid particle]
   Genes: Q6CXK3_KLULA

527. TAG lipase (1-18:0, 2-18:1, 3-16:1), lipid particle (No3) (r_3289No3)
   0.00015579 prot_Q6CX94 [cytoplasm] + pmet_r_3289 [lipid particle] -> H+ [lipid particle] + palmitoleate [lipid particle] + diglyceride (1-18:0, 2-18:1) [lipid particle]
   Genes: Q6CX94_KLULA

528. TAG lipase (1-18:0, 2-18:1, 3-16:0), lipid particle (No2) (r_3288No2)
   0.00015579 prot_Q6CXK3 [cytoplasm] + pmet_r_3288 [lipid particle] -> H+ [lipid particle] + palmitate [lipid particle] + diglyceride (1-18:0, 2-18:1) [lipid particle]
   Genes: Q6CXK3_KLULA

529. TAG lipase (1-18:0, 2-18:1, 3-16:0), lipid particle (No3) (r_3288No3)
   0.00015579 prot_Q6CX94 [cytoplasm] + pmet_r_3288 [lipid particle] -> H+ [lipid particle] + palmitate [lipid particle] + diglyceride (1-18:0, 2-18:1) [lipid particle]
   Genes: Q6CX94_KLULA

530. diacylglycerol acyltransferase (1-18:1, 2-16:1, 3-16:0), lipid particle (r_2406), EC 2.3.1.20, 2.3.1.22
   palmitoyl-CoA + diglyceride (1-18:1, 2-16:1) -> coenzyme A + triglyceride (1-18:1, 2-16:1, 3-16:0)  (lipid particle)
   Genes: Q6CKF1_KLULA

531. TAG lipase (1-18:1, 2-16:1, 3-16:0), lipid particle (arm) (arm_r_3276)
   triglyceride (1-18:1, 2-16:1, 3-16:0) + H2O -> pmet_r_3276  (lipid particle)
   Genes: Q6CM48_KLULA or Q6CXK3_KLULA or Q6CX94_KLULA

532. TAG lipase (1-18:1, 2-16:1, 3-16:0), lipid particle (No1) (r_3276No1)
   0.00015579 prot_Q6CM48 [cytoplasm] + pmet_r_3276 [lipid particle] -> H+ [lipid particle] + palmitate [lipid particle] + diglyceride (1-18:1, 2-16:1) [lipid particle]
   Genes: Q6CM48_KLULA

533. diacylglycerol acyltransferase (1-18:1, 2-16:1, 3-16:1), lipid particle (r_2414), EC 2.3.1.20, 2.3.1.22
   palmitoleoyl-CoA(4-) + diglyceride (1-18:1, 2-16:1) -> coenzyme A + triglyceride (1-18:1, 2-16:1, 3-16:1)  (lipid particle)
   Genes: Q6CKF1_KLULA

534. TAG lipase (1-18:1, 2-16:1, 3-16:1), lipid particle (arm) (arm_r_3277)
   triglyceride (1-18:1, 2-16:1, 3-16:1) + H2O -> pmet_r_3277  (lipid particle)
   Genes: Q6CM48_KLULA or Q6CXK3_KLULA or Q6CX94_KLULA

535. TAG lipase (1-18:1, 2-16:1, 3-16:1), lipid particle (No1) (r_3277No1)
   0.00015579 prot_Q6CM48 [cytoplasm] + pmet_r_3277 [lipid particle] -> H+ [lipid particle] + palmitoleate [lipid particle] + diglyceride (1-18:1, 2-16:1) [lipid particle]
   Genes: Q6CM48_KLULA

536. diacylglycerol acyltransferase (1-18:1, 2-16:1, 3-18:0), lipid particle (r_2422), EC 2.3.1.20, 2.3.1.22
   stearoyl-CoA + diglyceride (1-18:1, 2-16:1) -> coenzyme A + triglyceride (1-18:1, 2-16:1, 3-18:0)  (lipid particle)
   Genes: Q6CKF1_KLULA

537. TAG lipase (1-18:1, 2-16:1, 3-18:0), lipid particle (arm) (arm_r_3278)
   triglyceride (1-18:1, 2-16:1, 3-18:0) + H2O -> pmet_r_3278  (lipid particle)
   Genes: Q6CM48_KLULA or Q6CXK3_KLULA or Q6CX94_KLULA

538. TAG lipase (1-18:1, 2-16:1, 3-18:0), lipid particle (No1) (r_3278No1)
   0.00015579 prot_Q6CM48 [cytoplasm] + pmet_r_3278 [lipid particle] -> H+ [lipid particle] + stearate [lipid particle] + diglyceride (1-18:1, 2-16:1) [lipid particle]
   Genes: Q6CM48_KLULA

539. diacylglycerol acyltransferase (1-18:1, 2-16:1, 3-18:1), lipid particle (r_2430), EC 2.3.1.20, 2.3.1.22
   oleoyl-CoA + diglyceride (1-18:1, 2-16:1) -> coenzyme A + triglyceride (1-18:1, 2-16:1, 3-18:1)  (lipid particle)
   Genes: Q6CKF1_KLULA

540. TAG lipase (1-18:1, 2-16:1, 3-18:1), lipid particle (arm) (arm_r_3279)
   triglyceride (1-18:1, 2-16:1, 3-18:1) + H2O -> pmet_r_3279  (lipid particle)
   Genes: Q6CM48_KLULA or Q6CXK3_KLULA or Q6CX94_KLULA

541. TAG lipase (1-18:1, 2-16:1, 3-18:1), lipid particle (No1) (r_3279No1)
   0.00015579 prot_Q6CM48 [cytoplasm] + pmet_r_3279 [lipid particle] -> H+ [lipid particle] + oleate [lipid particle] + diglyceride (1-18:1, 2-16:1) [lipid particle]
   Genes: Q6CM48_KLULA

542. DAG lipase (1-18:1, 2-16:1), lipid particle (r_3299), EC 3.1.1.3
   diglyceride (1-18:1, 2-16:1) + H2O -> H+ + palmitoleate + 1-monoglyceride (18:1)  (lipid particle)
   Genes: Q6CX94_KLULA

543. MAG lipase (1-18:1), lipid particle (r_3311), EC 3.1.1.23
   H2O + 1-monoglyceride (18:1) -> H+ + oleate + glycerol  (lipid particle)
   Genes: Q6CW70_KLULA

544. TAG lipase (1-18:1, 2-16:1, 3-18:1), lipid particle (No2) (r_3279No2)
   0.00015579 prot_Q6CXK3 [cytoplasm] + pmet_r_3279 [lipid particle] -> H+ [lipid particle] + oleate [lipid particle] + diglyceride (1-18:1, 2-16:1) [lipid particle]
   Genes: Q6CXK3_KLULA

545. TAG lipase (1-18:1, 2-16:1, 3-18:1), lipid particle (No3) (r_3279No3)
   0.00015579 prot_Q6CX94 [cytoplasm] + pmet_r_3279 [lipid particle] -> H+ [lipid particle] + oleate [lipid particle] + diglyceride (1-18:1, 2-16:1) [lipid particle]
   Genes: Q6CX94_KLULA

546. TAG lipase (1-18:1, 2-16:1, 3-18:0), lipid particle (No2) (r_3278No2)
   0.00015579 prot_Q6CXK3 [cytoplasm] + pmet_r_3278 [lipid particle] -> H+ [lipid particle] + stearate [lipid particle] + diglyceride (1-18:1, 2-16:1) [lipid particle]
   Genes: Q6CXK3_KLULA

547. TAG lipase (1-18:1, 2-16:1, 3-18:0), lipid particle (No3) (r_3278No3)
   0.00015579 prot_Q6CX94 [cytoplasm] + pmet_r_3278 [lipid particle] -> H+ [lipid particle] + stearate [lipid particle] + diglyceride (1-18:1, 2-16:1) [lipid particle]
   Genes: Q6CX94_KLULA

548. TAG lipase (1-18:1, 2-16:1, 3-16:1), lipid particle (No2) (r_3277No2)
   0.00015579 prot_Q6CXK3 [cytoplasm] + pmet_r_3277 [lipid particle] -> H+ [lipid particle] + palmitoleate [lipid particle] + diglyceride (1-18:1, 2-16:1) [lipid particle]
   Genes: Q6CXK3_KLULA

549. TAG lipase (1-18:1, 2-16:1, 3-16:1), lipid particle (No3) (r_3277No3)
   0.00015579 prot_Q6CX94 [cytoplasm] + pmet_r_3277 [lipid particle] -> H+ [lipid particle] + palmitoleate [lipid particle] + diglyceride (1-18:1, 2-16:1) [lipid particle]
   Genes: Q6CX94_KLULA

550. TAG lipase (1-18:1, 2-16:1, 3-16:0), lipid particle (No2) (r_3276No2)
   0.00015579 prot_Q6CXK3 [cytoplasm] + pmet_r_3276 [lipid particle] -> H+ [lipid particle] + palmitate [lipid particle] + diglyceride (1-18:1, 2-16:1) [lipid particle]
   Genes: Q6CXK3_KLULA

551. TAG lipase (1-18:1, 2-16:1, 3-16:0), lipid particle (No3) (r_3276No3)
   0.00015579 prot_Q6CX94 [cytoplasm] + pmet_r_3276 [lipid particle] -> H+ [lipid particle] + palmitate [lipid particle] + diglyceride (1-18:1, 2-16:1) [lipid particle]
   Genes: Q6CX94_KLULA

552. diacylglycerol acyltransferase (1-18:1, 2-18:1, 3-16:0), lipid particle (r_2407), EC 2.3.1.20, 2.3.1.22
   palmitoyl-CoA + diglyceride (1-18:1, 2-18:1) -> coenzyme A + triglyceride (1-18:1, 2-18:1, 3-16:0)  (lipid particle)
   Genes: Q6CKF1_KLULA

553. TAG lipase (1-18:1, 2-18:1, 3-16:0), lipid particle (arm) (arm_r_3292)
   triglyceride (1-18:1, 2-18:1, 3-16:0) + H2O -> pmet_r_3292  (lipid particle)
   Genes: Q6CM48_KLULA or Q6CXK3_KLULA or Q6CX94_KLULA

554. TAG lipase (1-18:1, 2-18:1, 3-16:0), lipid particle (No1) (r_3292No1)
   0.00015579 prot_Q6CM48 [cytoplasm] + pmet_r_3292 [lipid particle] -> H+ [lipid particle] + palmitate [lipid particle] + diglyceride (1-18:1, 2-18:1) [lipid particle]
   Genes: Q6CM48_KLULA

555. diacylglycerol acyltransferase (1-18:1, 2-18:1, 3-16:1), lipid particle (r_2415), EC 2.3.1.20, 2.3.1.22
   palmitoleoyl-CoA(4-) + diglyceride (1-18:1, 2-18:1) -> coenzyme A + triglyceride (1-18:1, 2-18:1, 3-16:1)  (lipid particle)
   Genes: Q6CKF1_KLULA

556. TAG lipase (1-18:1, 2-18:1, 3-16:1), lipid particle (arm) (arm_r_3293)
   triglyceride (1-18:1, 2-18:1, 3-16:1) + H2O -> pmet_r_3293  (lipid particle)
   Genes: Q6CM48_KLULA or Q6CXK3_KLULA or Q6CX94_KLULA

557. TAG lipase (1-18:1, 2-18:1, 3-16:1), lipid particle (No1) (r_3293No1)
   0.00015579 prot_Q6CM48 [cytoplasm] + pmet_r_3293 [lipid particle] -> H+ [lipid particle] + palmitoleate [lipid particle] + diglyceride (1-18:1, 2-18:1) [lipid particle]
   Genes: Q6CM48_KLULA

558. diacylglycerol acyltransferase (1-18:1, 2-18:1, 3-18:0), lipid particle (r_2423), EC 2.3.1.20, 2.3.1.22
   stearoyl-CoA + diglyceride (1-18:1, 2-18:1) -> coenzyme A + triglyceride (1-18:1, 2-18:1, 3-18:0)  (lipid particle)
   Genes: Q6CKF1_KLULA

559. TAG lipase (1-18:1, 2-18:1, 3-18:0), lipid particle (arm) (arm_r_3294)
   triglyceride (1-18:1, 2-18:1, 3-18:0) + H2O -> pmet_r_3294  (lipid particle)
   Genes: Q6CM48_KLULA or Q6CXK3_KLULA or Q6CX94_KLULA

560. TAG lipase (1-18:1, 2-18:1, 3-18:0), lipid particle (No1) (r_3294No1)
   0.00015579 prot_Q6CM48 [cytoplasm] + pmet_r_3294 [lipid particle] -> H+ [lipid particle] + stearate [lipid particle] + diglyceride (1-18:1, 2-18:1) [lipid particle]
   Genes: Q6CM48_KLULA

561. diacylglycerol acyltransferase (1-18:1, 2-18:1, 3-18:1), lipid particle (r_2431), EC 2.3.1.20, 2.3.1.22
   oleoyl-CoA + diglyceride (1-18:1, 2-18:1) -> coenzyme A + triglyceride (1-18:1, 2-18:1, 3-18:1)  (lipid particle)
   Genes: Q6CKF1_KLULA

562. TAG lipase (1-18:1, 2-18:1, 3-18:1), lipid particle (arm) (arm_r_3295)
   triglyceride (1-18:1, 2-18:1, 3-18:1) + H2O -> pmet_r_3295  (lipid particle)
   Genes: Q6CM48_KLULA or Q6CXK3_KLULA or Q6CX94_KLULA

563. TAG lipase (1-18:1, 2-18:1, 3-18:1), lipid particle (No1) (r_3295No1)
   0.00015579 prot_Q6CM48 [cytoplasm] + pmet_r_3295 [lipid particle] -> H+ [lipid particle] + oleate [lipid particle] + diglyceride (1-18:1, 2-18:1) [lipid particle]
   Genes: Q6CM48_KLULA

564. DAG lipase (1-18:1, 2-18:1), lipid particle (r_3303), EC 3.1.1.3
   diglyceride (1-18:1, 2-18:1) + H2O -> H+ + oleate + 1-monoglyceride (18:1)  (lipid particle)
   Genes: Q6CX94_KLULA

565. TAG lipase (1-18:1, 2-18:1, 3-18:1), lipid particle (No2) (r_3295No2)
   0.00015579 prot_Q6CXK3 [cytoplasm] + pmet_r_3295 [lipid particle] -> H+ [lipid particle] + oleate [lipid particle] + diglyceride (1-18:1, 2-18:1) [lipid particle]
   Genes: Q6CXK3_KLULA

566. TAG lipase (1-18:1, 2-18:1, 3-18:1), lipid particle (No3) (r_3295No3)
   0.00015579 prot_Q6CX94 [cytoplasm] + pmet_r_3295 [lipid particle] -> H+ [lipid particle] + oleate [lipid particle] + diglyceride (1-18:1, 2-18:1) [lipid particle]
   Genes: Q6CX94_KLULA

567. TAG lipase (1-18:1, 2-18:1, 3-18:0), lipid particle (No2) (r_3294No2)
   0.00015579 prot_Q6CXK3 [cytoplasm] + pmet_r_3294 [lipid particle] -> H+ [lipid particle] + stearate [lipid particle] + diglyceride (1-18:1, 2-18:1) [lipid particle]
   Genes: Q6CXK3_KLULA

568. TAG lipase (1-18:1, 2-18:1, 3-18:0), lipid particle (No3) (r_3294No3)
   0.00015579 prot_Q6CX94 [cytoplasm] + pmet_r_3294 [lipid particle] -> H+ [lipid particle] + stearate [lipid particle] + diglyceride (1-18:1, 2-18:1) [lipid particle]
   Genes: Q6CX94_KLULA

569. TAG lipase (1-18:1, 2-18:1, 3-16:1), lipid particle (No2) (r_3293No2)
   0.00015579 prot_Q6CXK3 [cytoplasm] + pmet_r_3293 [lipid particle] -> H+ [lipid particle] + palmitoleate [lipid particle] + diglyceride (1-18:1, 2-18:1) [lipid particle]
   Genes: Q6CXK3_KLULA

570. TAG lipase (1-18:1, 2-18:1, 3-16:1), lipid particle (No3) (r_3293No3)
   0.00015579 prot_Q6CX94 [cytoplasm] + pmet_r_3293 [lipid particle] -> H+ [lipid particle] + palmitoleate [lipid particle] + diglyceride (1-18:1, 2-18:1) [lipid particle]
   Genes: Q6CX94_KLULA

571. TAG lipase (1-18:1, 2-18:1, 3-16:0), lipid particle (No2) (r_3292No2)
   0.00015579 prot_Q6CXK3 [cytoplasm] + pmet_r_3292 [lipid particle] -> H+ [lipid particle] + palmitate [lipid particle] + diglyceride (1-18:1, 2-18:1) [lipid particle]
   Genes: Q6CXK3_KLULA

572. TAG lipase (1-18:1, 2-18:1, 3-16:0), lipid particle (No3) (r_3292No3)
   0.00015579 prot_Q6CX94 [cytoplasm] + pmet_r_3292 [lipid particle] -> H+ [lipid particle] + palmitate [lipid particle] + diglyceride (1-18:1, 2-18:1) [lipid particle]
   Genes: Q6CX94_KLULA